Organism: Oryza rufipogon
Source: PlantRegMap
Method: promoter scan with the factor's binding motif, no further support

Genes with the motif in their promoter (664):
EPlORUG00000000179, EPlORUG00000000486, EPlORUG00000000601, EPlORUG00000000602, EPlORUG00000000677, EPlORUG00000000712, EPlORUG00000000794, EPlORUG00000000798, EPlORUG00000000815, EPlORUG00000000823, EPlORUG00000000837, EPlORUG00000000902, EPlORUG00000000935, EPlORUG00000001013, EPlORUG00000001094, EPlORUG00000001244, EPlORUG00000001276, EPlORUG00000001435, EPlORUG00000001566, EPlORUG00000001609, EPlORUG00000001777, EPlORUG00000001807, EPlORUG00000001886, EPlORUG00000002356, EPlORUG00000002390,
EPlORUG00000002599, EPlORUG00000002641, EPlORUG00000002734, EPlORUG00000002752, EPlORUG00000002754, EPlORUG00000002782, EPlORUG00000002808, EPlORUG00000002878, EPlORUG00000002883, EPlORUG00000002915, EPlORUG00000002953, EPlORUG00000003003, EPlORUG00000003008, EPlORUG00000003071, EPlORUG00000003080, EPlORUG00000003108, EPlORUG00000003112, EPlORUG00000003139, EPlORUG00000003155, EPlORUG00000003192, EPlORUG00000003205, ORUFI01G02650, ORUFI01G03190, ORUFI01G05250, ORUFI01G05670,
ORUFI01G06040, ORUFI01G07870, ORUFI01G08720, ORUFI01G09780, ORUFI01G10340, ORUFI01G10440, ORUFI01G10550, ORUFI01G10970, ORUFI01G11910, ORUFI01G12700, ORUFI01G12890, ORUFI01G14080, ORUFI01G14480, ORUFI01G14670, ORUFI01G14800, ORUFI01G15250, ORUFI01G15620, ORUFI01G15700, ORUFI01G16510, ORUFI01G17310, ORUFI01G17410, ORUFI01G18550, ORUFI01G19810, ORUFI01G20830, ORUFI01G21060,
ORUFI01G21440, ORUFI01G21830, ORUFI01G22570, ORUFI01G23300, ORUFI01G23390, ORUFI01G23570, ORUFI01G23590, ORUFI01G24170, ORUFI01G24320, ORUFI01G26110, ORUFI01G27410, ORUFI01G30050, ORUFI01G32260, ORUFI01G32310, ORUFI01G33420, ORUFI01G34190, ORUFI01G34790, ORUFI01G35660, ORUFI01G36850, ORUFI01G37040, ORUFI01G37480, ORUFI01G38110, ORUFI01G38280, ORUFI01G38340, ORUFI01G38880,
ORUFI01G40200, ORUFI01G40220, ORUFI01G40280, ORUFI01G41120, ORUFI01G41580, ORUFI01G41990, ORUFI01G42360, ORUFI01G43080, ORUFI01G43140, ORUFI01G43640, ORUFI01G45260, ORUFI01G45740, ORUFI01G45890, ORUFI01G46640, ORUFI01G46790, ORUFI01G47550, ORUFI01G47740, ORUFI01G48310, ORUFI01G49030, ORUFI01G49220, ORUFI02G00590, ORUFI02G00670, ORUFI02G00850, ORUFI02G01690, ORUFI02G03110,
ORUFI02G04140, ORUFI02G04260, ORUFI02G04390, ORUFI02G04530, ORUFI02G04590, ORUFI02G05150, ORUFI02G05180, ORUFI02G06260, ORUFI02G06580, ORUFI02G06590, ORUFI02G07890, ORUFI02G08280, ORUFI02G08370, ORUFI02G09180, ORUFI02G09190, ORUFI02G09480, ORUFI02G09700, ORUFI02G10320, ORUFI02G10420, ORUFI02G11280, ORUFI02G11810, ORUFI02G11960, ORUFI02G13380, ORUFI02G14000, ORUFI02G17030,
ORUFI02G18470, ORUFI02G19910, ORUFI02G20530, ORUFI02G21800, ORUFI02G22150, ORUFI02G22640, ORUFI02G22780, ORUFI02G23000, ORUFI02G23220, ORUFI02G23440, ORUFI02G23700, ORUFI02G24430, ORUFI02G24460, ORUFI02G24960, ORUFI02G26260, ORUFI02G27320, ORUFI02G28160, ORUFI02G28410, ORUFI02G29640, ORUFI02G29980, ORUFI02G30050, ORUFI02G30540, ORUFI02G31560, ORUFI02G33480, ORUFI02G33860,
ORUFI02G34060, ORUFI02G34660, ORUFI02G35190, ORUFI02G35890, ORUFI02G37570, ORUFI02G38620, ORUFI02G39730, ORUFI02G39780, ORUFI03G00490, ORUFI03G01060, ORUFI03G01640, ORUFI03G02040, ORUFI03G02150, ORUFI03G03160, ORUFI03G03700, ORUFI03G05070, ORUFI03G05450, ORUFI03G06220, ORUFI03G06540, ORUFI03G06840, ORUFI03G06860, ORUFI03G07200, ORUFI03G07490, ORUFI03G07600, ORUFI03G07710,
ORUFI03G08470, ORUFI03G12210, ORUFI03G13830, ORUFI03G15990, ORUFI03G16250, ORUFI03G16320, ORUFI03G17290, ORUFI03G18010, ORUFI03G18410, ORUFI03G18570, ORUFI03G20330, ORUFI03G20430, ORUFI03G20590, ORUFI03G21500, ORUFI03G21600, ORUFI03G21630, ORUFI03G22080, ORUFI03G23140, ORUFI03G23210, ORUFI03G25040, ORUFI03G25760, ORUFI03G26300, ORUFI03G27010, ORUFI03G27290, ORUFI03G27500,
ORUFI03G27920, ORUFI03G28410, ORUFI03G28450, ORUFI03G28560, ORUFI03G30230, ORUFI03G30960, ORUFI03G31330, ORUFI03G31410, ORUFI03G32050, ORUFI03G32780, ORUFI03G33310, ORUFI03G33400, ORUFI03G33940, ORUFI03G34340, ORUFI03G34500, ORUFI03G35590, ORUFI03G35600, ORUFI03G38130, ORUFI03G38790, ORUFI03G38920, ORUFI03G39070, ORUFI03G39570, ORUFI03G39650, ORUFI03G40260, ORUFI03G41770,
ORUFI03G42740, ORUFI03G43070, ORUFI03G43320, ORUFI03G43440, ORUFI04G00270, ORUFI04G00370, ORUFI04G01160, ORUFI04G02520, ORUFI04G02970, ORUFI04G03410, ORUFI04G04280, ORUFI04G05310, ORUFI04G08550, ORUFI04G09400, ORUFI04G10250, ORUFI04G10520, ORUFI04G11040, ORUFI04G11210, ORUFI04G12010, ORUFI04G14740, ORUFI04G16370, ORUFI04G17620, ORUFI04G18370, ORUFI04G18870, ORUFI04G19370,
ORUFI04G20650, ORUFI04G20660, ORUFI04G20670, ORUFI04G21040, ORUFI04G21440, ORUFI04G22620, ORUFI04G23490, ORUFI04G23670, ORUFI04G24160, ORUFI04G25090, ORUFI04G25240, ORUFI04G26080, ORUFI04G26270, ORUFI04G26780, ORUFI04G27010, ORUFI04G27060, ORUFI04G29370, ORUFI04G29550, ORUFI04G31270, ORUFI05G00090, ORUFI05G00530, ORUFI05G00650, ORUFI05G00660, ORUFI05G00760, ORUFI05G00850,
ORUFI05G01650, ORUFI05G02620, ORUFI05G02750, ORUFI05G02890, ORUFI05G02980, ORUFI05G04100, ORUFI05G04550, ORUFI05G04690, ORUFI05G05450, ORUFI05G05470, ORUFI05G06640, ORUFI05G07240, ORUFI05G07760, ORUFI05G08080, ORUFI05G09060, ORUFI05G10250, ORUFI05G10320, ORUFI05G11620, ORUFI05G13240, ORUFI05G14180, ORUFI05G14450, ORUFI05G14470, ORUFI05G14580, ORUFI05G14840, ORUFI05G15240,
ORUFI05G15450, ORUFI05G15510, ORUFI05G15570, ORUFI05G15740, ORUFI05G15790, ORUFI05G16190, ORUFI05G17180, ORUFI05G17410, ORUFI05G17690, ORUFI05G17930, ORUFI05G18510, ORUFI05G19170, ORUFI05G20510, ORUFI05G23560, ORUFI05G24050, ORUFI05G24630, ORUFI05G25260, ORUFI05G25540, ORUFI05G26310, ORUFI05G26980, ORUFI05G28390, ORUFI05G29280, ORUFI05G29300, ORUFI05G29470, ORUFI05G29650,
ORUFI05G29900, ORUFI06G00800, ORUFI06G01860, ORUFI06G01870, ORUFI06G02020, ORUFI06G02300, ORUFI06G02390, ORUFI06G03460, ORUFI06G03640, ORUFI06G04050, ORUFI06G04080, ORUFI06G04270, ORUFI06G04360, ORUFI06G04690, ORUFI06G04810, ORUFI06G05130, ORUFI06G05200, ORUFI06G05210, ORUFI06G05250, ORUFI06G06120, ORUFI06G07390, ORUFI06G08650, ORUFI06G11810, ORUFI06G12190, ORUFI06G12360,
ORUFI06G12620, ORUFI06G12970, ORUFI06G13220, ORUFI06G13500, ORUFI06G14380, ORUFI06G14670, ORUFI06G15070, ORUFI06G16480, ORUFI06G17240, ORUFI06G18130, ORUFI06G18350, ORUFI06G18390, ORUFI06G20790, ORUFI06G21580, ORUFI06G22670, ORUFI06G23140, ORUFI06G23530, ORUFI06G24730, ORUFI06G24810, ORUFI06G24890, ORUFI06G25550, ORUFI06G25680, ORUFI06G25860, ORUFI06G27430, ORUFI06G27440,
ORUFI06G27580, ORUFI06G29140, ORUFI06G30120, ORUFI07G01190, ORUFI07G01780, ORUFI07G02110, ORUFI07G02930, ORUFI07G02990, ORUFI07G03490, ORUFI07G03920, ORUFI07G04480, ORUFI07G04750, ORUFI07G04810, ORUFI07G04950, ORUFI07G05610, ORUFI07G06050, ORUFI07G07150, ORUFI07G13050, ORUFI07G13400, ORUFI07G13530, ORUFI07G14120, ORUFI07G14130, ORUFI07G14240, ORUFI07G14530, ORUFI07G15050,
ORUFI07G16490, ORUFI07G16680, ORUFI07G17320, ORUFI07G17900, ORUFI07G18270, ORUFI07G18280, ORUFI07G18910, ORUFI07G19260, ORUFI07G20300, ORUFI07G20560, ORUFI07G20850, ORUFI07G21630, ORUFI07G22130, ORUFI07G22620, ORUFI07G23120, ORUFI07G23590, ORUFI07G23810, ORUFI07G24470, ORUFI07G24490, ORUFI07G24620, ORUFI07G24800, ORUFI07G25130, ORUFI07G25300, ORUFI07G27420, ORUFI07G28170,
ORUFI08G00060, ORUFI08G00090, ORUFI08G01150, ORUFI08G01660, ORUFI08G02330, ORUFI08G02590, ORUFI08G03350, ORUFI08G03840, ORUFI08G03860, ORUFI08G03960, ORUFI08G04040, ORUFI08G04160, ORUFI08G04560, ORUFI08G05460, ORUFI08G05620, ORUFI08G05990, ORUFI08G06490, ORUFI08G06660, ORUFI08G06700, ORUFI08G06970, ORUFI08G07530, ORUFI08G09470, ORUFI08G09650, ORUFI08G09960, ORUFI08G10230,
ORUFI08G11070, ORUFI08G11940, ORUFI08G12380, ORUFI08G13950, ORUFI08G14200, ORUFI08G14590, ORUFI08G15900, ORUFI08G16010, ORUFI08G16140, ORUFI08G16680, ORUFI08G17040, ORUFI08G17540, ORUFI08G19540, ORUFI08G20760, ORUFI08G21750, ORUFI08G23300, ORUFI08G23310, ORUFI08G24240, ORUFI08G24470, ORUFI08G25200, ORUFI08G25320, ORUFI08G25600, ORUFI08G25900, ORUFI09G00060, ORUFI09G04650,
ORUFI09G05150, ORUFI09G05820, ORUFI09G05970, ORUFI09G06060, ORUFI09G06170, ORUFI09G07930, ORUFI09G09120, ORUFI09G10270, ORUFI09G10390, ORUFI09G11600, ORUFI09G11800, ORUFI09G12030, ORUFI09G12520, ORUFI09G15300, ORUFI09G15780, ORUFI09G16050, ORUFI09G17630, ORUFI09G19500, ORUFI09G20280, ORUFI09G20290, ORUFI09G20630, ORUFI09G21090, ORUFI09G21800, ORUFI10G00050, ORUFI10G00200,
ORUFI10G00260, ORUFI10G00580, ORUFI10G01100, ORUFI10G02040, ORUFI10G03280, ORUFI10G05780, ORUFI10G06430, ORUFI10G06500, ORUFI10G08740, ORUFI10G09110, ORUFI10G09420, ORUFI10G09890, ORUFI10G10110, ORUFI10G11610, ORUFI10G12340, ORUFI10G12350, ORUFI10G12710, ORUFI10G13310, ORUFI10G13570, ORUFI10G14290, ORUFI10G15130, ORUFI10G16280, ORUFI10G16700, ORUFI10G17810, ORUFI10G18030,
ORUFI10G18330, ORUFI10G18520, ORUFI10G19140, ORUFI10G19160, ORUFI10G19260, ORUFI10G19750, ORUFI10G20070, ORUFI10G20210, ORUFI10G20390, ORUFI10G20750, ORUFI10G20780, ORUFI11G01480, ORUFI11G01930, ORUFI11G02570, ORUFI11G02660, ORUFI11G02950, ORUFI11G03080, ORUFI11G03530, ORUFI11G03580, ORUFI11G03630, ORUFI11G04010, ORUFI11G04330, ORUFI11G04400, ORUFI11G04740, ORUFI11G05240,
ORUFI11G06630, ORUFI11G06740, ORUFI11G06900, ORUFI11G07370, ORUFI11G08690, ORUFI11G09200, ORUFI11G09490, ORUFI11G09620, ORUFI11G10090, ORUFI11G10860, ORUFI11G11970, ORUFI11G12050, ORUFI11G14490, ORUFI11G14670, ORUFI11G14690, ORUFI11G14880, ORUFI11G15430, ORUFI11G16200, ORUFI11G16210, ORUFI11G16390, ORUFI11G17250, ORUFI11G17560, ORUFI11G17840, ORUFI11G18620, ORUFI11G19050,
ORUFI11G19200, ORUFI11G19310, ORUFI11G19440, ORUFI11G19900, ORUFI11G20670, ORUFI11G20730, ORUFI11G20980, ORUFI11G21020, ORUFI11G21900, ORUFI11G22080, ORUFI11G23530, ORUFI11G23590, ORUFI11G24140, ORUFI11G25330, ORUFI12G00100, ORUFI12G00560, ORUFI12G00780, ORUFI12G01090, ORUFI12G01510, ORUFI12G02130, ORUFI12G02900, ORUFI12G04000, ORUFI12G04910, ORUFI12G05180, ORUFI12G05220,
ORUFI12G05340, ORUFI12G06040, ORUFI12G06140, ORUFI12G06150, ORUFI12G06640, ORUFI12G06920, ORUFI12G07960, ORUFI12G08160, ORUFI12G08710, ORUFI12G13440, ORUFI12G13750, ORUFI12G13770, ORUFI12G14030, ORUFI12G14140, ORUFI12G14150, ORUFI12G14460, ORUFI12G16020, ORUFI12G17280, ORUFI12G17410, ORUFI12G17570, ORUFI12G17660, ORUFI12G17840, ORUFI12G17980, ORUFI12G18220, ORUFI12G18900,
ORUFI12G18990, ORUFI12G19000, ORUFI12G19600, ORUFI12G19680, ORUFI12G19750, ORUFI12G20160, ORUFI12G20240, ORUFI12G21000, ORUFI12G21760, ORUFI12G21830, ORUFI12G22300, ORUFI12G22320, ORUFI12G22480, ORUFI12G22530

Regulon: ORUFI05G12710 targets
